Organism: Oryza brachyantha
Source: MapMan bin assignment (PLAZA 5.0)

Genes assigned to this bin (1):
- OB01G52490

MapMan bin: Photosynthesis > photophosphorylation > photosystem II > assembly > regulatory protein (Psb28)
Identifier: 1.1.1.3.9
Parent bin: Photosynthesis > photophosphorylation > photosystem II > assembly
